EMBL GEMs Algoriphagus antarcticus DSM 15986: Amino Acid Metabolism
Organism: Algoriphagus antarcticus DSM 15986
4 reactions and 4 genes.
The model file names no subsystems; reactions are grouped by the subsystem or pathway that their identifiers have in BiGG, VMH, KEGG or MetaCyc, so a group may be only a fragment of its pathway.

- L-Alanine + H2O + NAD+ => H+ + NADH + Ammonium + Pyruvate in the cytosol. L-alanine dehydrogenase (EC 1.4.1.1), encoded by WP_086543487.1.
- L-Glutamate 5-semialdehyde + H2O + NAD+ => L-Glutamate + 2 H+ + NADH in the cytosol. PUTA3 (EC 1.2.1.88), encoded by WP_086544139.1.
- N2-Acetyl-L-ornithine + L-Glutamate <=> N-Acetyl-L-glutamate + Ornithine in the cytosol. Ornithine transacetylase (EC 2.3.1.35), encoded by WP_086539420.1 or WP_086542432.1.
- L-Homoserine + O-Phospho-L-serine => O-Phospho-L-homoserine + L-Serine in the cytosol. Phosphoserine:homoserine phosphotransferase, no gene assigned.

Genes: WP_086543487.1, WP_086539420.1, WP_086542432.1, WP_086544139.1